# Aqcoe3G406100 targets (part 1 of 5)

Organism: Aquilegia coerulea
Source: PlantRegMap
Method: promoter scan with the factor's binding motif, no further support

Genes with the motif in their promoter (8731):
Aqcoe1G438400, Aqcoe6G327400, Aqcoe2G094500, Aqcoe6G288700, Aqcoe7G371400, Aqcoe5G414400, Aqcoe3G400900, Aqcoe0033s0005, Aqcoe5G418600, Aqcoe5G065100, Aqcoe1G058600, Aqcoe7G421500, Aqcoe1G403100, Aqcoe5G420600, Aqcoe1G181900, Aqcoe7G377200, Aqcoe6G073600, Aqcoe1G480700, Aqcoe7G065600, Aqcoe3G106600, Aqcoe6G028300, Aqcoe4G185300, Aqcoe2G023300, Aqcoe7G084900, Aqcoe5G081400,
Aqcoe6G209800, Aqcoe1G284300, Aqcoe5G463600, Aqcoe3G226200, Aqcoe5G320000, Aqcoe1G110900, Aqcoe7G439800, Aqcoe3G165400, Aqcoe5G341400, Aqcoe4G043200, Aqcoe1G061900, Aqcoe2G135000, Aqcoe6G028700, Aqcoe7G372000, Aqcoe0047s0001, Aqcoe7G101700, Aqcoe5G331500, Aqcoe5G274300, Aqcoe2G355700, Aqcoe3G344900, Aqcoe5G286100, Aqcoe3G267600, Aqcoe4G290700, Aqcoe5G147900, Aqcoe2G001800,
Aqcoe1G231400, Aqcoe1G118400, Aqcoe2G395900, Aqcoe5G083200, Aqcoe3G368700, Aqcoe5G241600, Aqcoe1G192000, Aqcoe5G470900, Aqcoe2G337500, Aqcoe3G430200, Aqcoe1G485500, Aqcoe3G426500, Aqcoe6G096000, Aqcoe7G067900, Aqcoe5G235500, Aqcoe5G114700, Aqcoe5G180700, Aqcoe7G036500, Aqcoe0011s0003, Aqcoe1G499100, Aqcoe7G403200, Aqcoe5G441400, Aqcoe2G130500, Aqcoe1G214200, Aqcoe3G320200,
Aqcoe1G074100, Aqcoe2G333300, Aqcoe3G100400, Aqcoe1G226200, Aqcoe3G031600, Aqcoe1G457200, Aqcoe7G310700, Aqcoe2G000600, Aqcoe5G181300, Aqcoe5G354700, Aqcoe1G143300, Aqcoe4G069400, Aqcoe5G160300, Aqcoe3G399000, Aqcoe6G293200, Aqcoe1G441300, Aqcoe5G245700, Aqcoe2G321100, Aqcoe4G313300, Aqcoe1G062000, Aqcoe4G293900, Aqcoe5G450900, Aqcoe5G001200, Aqcoe5G470600, Aqcoe2G065700,
Aqcoe7G097800, Aqcoe3G429900, Aqcoe1G340900, Aqcoe6G258400, Aqcoe4G269800, Aqcoe5G444700, Aqcoe2G294800, Aqcoe1G382400, Aqcoe7G036600, Aqcoe7G092200, Aqcoe2G342800, Aqcoe2G208700, Aqcoe6G301600, Aqcoe5G397300, Aqcoe7G180500, Aqcoe6G010800, Aqcoe5G340000, Aqcoe5G184600, Aqcoe1G019300, Aqcoe6G018600, Aqcoe5G021600, Aqcoe3G007200, Aqcoe2G127000, Aqcoe7G096600, Aqcoe1G166300,
Aqcoe4G136900, Aqcoe6G086200, Aqcoe2G320200, Aqcoe4G293000, Aqcoe5G179200, Aqcoe5G107300, Aqcoe2G279600, Aqcoe2G399100, Aqcoe5G428400, Aqcoe6G274000, Aqcoe3G045000, Aqcoe7G085300, Aqcoe5G055300, Aqcoe5G453800, Aqcoe1G205300, Aqcoe5G112500, Aqcoe2G432400, Aqcoe1G315500, Aqcoe6G236600, Aqcoe2G087600, Aqcoe3G180000, Aqcoe2G414700, Aqcoe3G099000, Aqcoe2G089600, Aqcoe5G179300,
Aqcoe1G386400, Aqcoe3G078100, Aqcoe3G113800, Aqcoe3G411300, Aqcoe7G178400, Aqcoe5G236300, Aqcoe1G039400, Aqcoe6G242100, Aqcoe1G115800, Aqcoe5G252600, Aqcoe6G171100, Aqcoe2G121600, Aqcoe1G383900, Aqcoe2G219800, Aqcoe1G499500, Aqcoe3G188100, Aqcoe2G211800, Aqcoe5G210700, Aqcoe2G229900, Aqcoe1G269100, Aqcoe2G363400, Aqcoe4G312800, Aqcoe4G283700, Aqcoe6G159000, Aqcoe4G145000,
Aqcoe2G122500, Aqcoe2G307100, Aqcoe1G265600, Aqcoe1G201500, Aqcoe3G261200, Aqcoe1G208200, Aqcoe7G028500, Aqcoe1G014000, Aqcoe3G383900, Aqcoe1G500400, Aqcoe1G133200, Aqcoe2G388900, Aqcoe1G433800, Aqcoe3G350600, Aqcoe7G035300, Aqcoe3G381900, Aqcoe1G036100, Aqcoe7G422000, Aqcoe6G199500, Aqcoe6G092400, Aqcoe6G278700, Aqcoe4G016700, Aqcoe3G039100, Aqcoe7G444000, Aqcoe1602s0002,
Aqcoe5G421400, Aqcoe2G066700, Aqcoe6G052900, Aqcoe5G372700, Aqcoe5G057900, Aqcoe6G168900, Aqcoe7G185300, Aqcoe5G082300, Aqcoe4G165100, Aqcoe5G060800, Aqcoe7G000200, Aqcoe3G013200, Aqcoe5G143000, Aqcoe2G357000, Aqcoe5G379900, Aqcoe7G307600, Aqcoe7G099600, Aqcoe2G339500, Aqcoe4G248100, Aqcoe0720s0001, Aqcoe6G002000, Aqcoe4G242500, Aqcoe1G133300, Aqcoe6G085100, Aqcoe7G335400,
Aqcoe0017s0011, Aqcoe7G005400, Aqcoe1G419600, Aqcoe1G037100, Aqcoe5G318300, Aqcoe2G381600, Aqcoe3G286500, Aqcoe5G280900, Aqcoe1G246100, Aqcoe4G290100, Aqcoe7G052600, Aqcoe2G080800, Aqcoe1G215800, Aqcoe6G174400, Aqcoe1G366400, Aqcoe6G242800, Aqcoe7G035500, Aqcoe4G046200, Aqcoe3G285200, Aqcoe7G062600, Aqcoe1G082600, Aqcoe1G364600, Aqcoe3G158300, Aqcoe4G103300, Aqcoe3G001800,
Aqcoe5G350600, Aqcoe3G181100, Aqcoe3G127100, Aqcoe6G319200, Aqcoe6G299300, Aqcoe5G255800, Aqcoe1G132000, Aqcoe3G009200, Aqcoe1G501900, Aqcoe6G318100, Aqcoe3G215300, Aqcoe1G252000, Aqcoe1G078800, Aqcoe7G146700, Aqcoe6G203500, Aqcoe6G079500, Aqcoe0008s0017, Aqcoe4G112800, Aqcoe5G297800, Aqcoe3G067500, Aqcoe6G005900, Aqcoe3G324500, Aqcoe2G115800, Aqcoe6G209000, Aqcoe3G012100,
Aqcoe3G232100, Aqcoe3G035800, Aqcoe1G316800, Aqcoe2G031400, Aqcoe3G438000, Aqcoe7G333500, Aqcoe7G358200, Aqcoe3G363400, Aqcoe2G165200, Aqcoe1G317800, Aqcoe7G101900, Aqcoe3G444800, Aqcoe2G138400, Aqcoe7G162400, Aqcoe7G006900, Aqcoe7G196800, Aqcoe3G326000, Aqcoe3G226300, Aqcoe2G144500, Aqcoe6G056000, Aqcoe4G192000, Aqcoe3G322900, Aqcoe3G299400, Aqcoe2G275400, Aqcoe3G425300,
Aqcoe3G000300, Aqcoe6G040500, Aqcoe1G232800, Aqcoe6G183000, Aqcoe1G075400, Aqcoe2G274100, Aqcoe2G026900, Aqcoe3G039600, Aqcoe5G063200, Aqcoe2G434500, Aqcoe3G281500, Aqcoe5G412300, Aqcoe5G368000, Aqcoe7G263100, Aqcoe1G496100, Aqcoe5G214300, Aqcoe1G271000, Aqcoe3G052900, Aqcoe5G247500, Aqcoe5G075300, Aqcoe0555s0002, Aqcoe5G163900, Aqcoe6G090600, Aqcoe2G296900, Aqcoe2G337800,
Aqcoe5G467900, Aqcoe1G412400, Aqcoe5G234900, Aqcoe2G286500, Aqcoe2G388000, Aqcoe5G472800, Aqcoe5G469300, Aqcoe1G217400, Aqcoe6G246600, Aqcoe5G021000, Aqcoe3G017300, Aqcoe2G013400, Aqcoe2G291200, Aqcoe3G262600, Aqcoe7G220900, Aqcoe1G235400, Aqcoe4G109200, Aqcoe2G319600, Aqcoe5G040600, Aqcoe6G155400, Aqcoe1G157800, Aqcoe5G155900, Aqcoe2G347500, Aqcoe3G391100, Aqcoe6G024600,
Aqcoe5G284100, Aqcoe1G309900, Aqcoe6G162600, Aqcoe7G384200, Aqcoe6G041300, Aqcoe5G415600, Aqcoe7G307800, Aqcoe5G254300, Aqcoe1G412100, Aqcoe2G162800, Aqcoe5G208600, Aqcoe6G021400, Aqcoe3G045400, Aqcoe5G079800, Aqcoe7G192700, Aqcoe4G042700, Aqcoe7G395400, Aqcoe2G163300, Aqcoe7G442900, Aqcoe1G220300, Aqcoe5G236500, Aqcoe3G019400, Aqcoe7G188600, Aqcoe6G108500, Aqcoe5G432300,
Aqcoe3G342200, Aqcoe3G045100, Aqcoe3G171200, Aqcoe4G008200, Aqcoe6G162700, Aqcoe3G293600, Aqcoe1G453600, Aqcoe6G115400, Aqcoe2G336600, Aqcoe5G302600, Aqcoe6G243400, Aqcoe4G312300, Aqcoe1G314800, Aqcoe3G007800, Aqcoe6G230900, Aqcoe2G330800, Aqcoe2G148700, Aqcoe3G402400, Aqcoe7G411200, Aqcoe5G222100, Aqcoe4G276200, Aqcoe5G202600, Aqcoe1G447400, Aqcoe4G073100, Aqcoe5G205400,
Aqcoe6G206800, Aqcoe2G029000, Aqcoe1G417000, Aqcoe5G051500, Aqcoe6G288600, Aqcoe7G012100, Aqcoe4G179400, Aqcoe6G284800, Aqcoe1G206900, Aqcoe1G032700, Aqcoe7G209400, Aqcoe1G453100, Aqcoe1G277600, Aqcoe5G163600, Aqcoe6G009700, Aqcoe3G110400, Aqcoe6G092500, Aqcoe5G324900, Aqcoe3G142000, Aqcoe7G419200, Aqcoe4G222300, Aqcoe3G233900, Aqcoe7G290100, Aqcoe2G060300, Aqcoe7G382200,
Aqcoe2G144400, Aqcoe4G021100, Aqcoe5G285000, Aqcoe1G321300, Aqcoe0011s0001, Aqcoe1G118200, Aqcoe2G435000, Aqcoe1G207800, Aqcoe5G406400, Aqcoe7G143100, Aqcoe2G176900, Aqcoe7G384600, Aqcoe7G362300, Aqcoe4G127100, Aqcoe7G302700, Aqcoe3G061800, Aqcoe6G238100, Aqcoe4G168500, Aqcoe5G227800, Aqcoe3G349100, Aqcoe3G020900, Aqcoe3G153600, Aqcoe1G442700, Aqcoe5G227000, Aqcoe7G025500,
Aqcoe7G440000, Aqcoe2G122200, Aqcoe4G265800, Aqcoe2G419900, Aqcoe2G125200, Aqcoe6G317100, Aqcoe3G081600, Aqcoe5G457000, Aqcoe5G127800, Aqcoe4G131200, Aqcoe3G385100, Aqcoe7G005500, Aqcoe6G260200, Aqcoe6G033600, Aqcoe3G331900, Aqcoe4G092700, Aqcoe5G459200, Aqcoe3G254400, Aqcoe3G288900, Aqcoe1G424600, Aqcoe2G009600, Aqcoe1G312300, Aqcoe1G191100, Aqcoe2G239700, Aqcoe7G010000,
Aqcoe7G093300, Aqcoe5G114100, Aqcoe1G302300, Aqcoe2G002800, Aqcoe1G135100, Aqcoe2G204600, Aqcoe2G265700, Aqcoe2G331600, Aqcoe2G068400, Aqcoe5G460100, Aqcoe3G140400, Aqcoe5G301400, Aqcoe1G111800, Aqcoe6G226800, Aqcoe3G255600, Aqcoe3G023100, Aqcoe7G316200, Aqcoe5G348600, Aqcoe4G215100, Aqcoe7G299700, Aqcoe5G220500, Aqcoe6G327900, Aqcoe2G396400, Aqcoe3G343400, Aqcoe2G272400,
Aqcoe1G434600, Aqcoe2G220000, Aqcoe2G139000, Aqcoe6G037600, Aqcoe7G216800, Aqcoe1G429200, Aqcoe7G204200, Aqcoe5G237500, Aqcoe5G148800, Aqcoe3G036000, Aqcoe5G257400, Aqcoe6G287200, Aqcoe6G076000, Aqcoe2G311500, Aqcoe2G394100, Aqcoe2G062000, Aqcoe3G017700, Aqcoe6G318800, Aqcoe4G010700, Aqcoe7G389800, Aqcoe6G263500, Aqcoe3G393000, Aqcoe5G091700, Aqcoe2G028600, Aqcoe6G082200,
Aqcoe5G035600, Aqcoe7G143700, Aqcoe2G165000, Aqcoe5G006100, Aqcoe2G247200, Aqcoe2G057300, Aqcoe1G181100, Aqcoe4G154800, Aqcoe2G305900, Aqcoe6G001000, Aqcoe1G401100, Aqcoe2G223900, Aqcoe7G059600, Aqcoe2G259100, Aqcoe3G015900, Aqcoe1G022800, Aqcoe1G490400, Aqcoe1G069100, Aqcoe6G097500, Aqcoe6G287900, Aqcoe3G411500, Aqcoe7G023400, Aqcoe3G174100, Aqcoe5G012200, Aqcoe6G139600,
Aqcoe2G267300, Aqcoe4G062300, Aqcoe1G113800, Aqcoe1G454500, Aqcoe7G263500, Aqcoe5G411600, Aqcoe6G019700, Aqcoe6G210900, Aqcoe2G210100, Aqcoe4G031600, Aqcoe1G068000, Aqcoe1G089000, Aqcoe5G270900, Aqcoe5G164400, Aqcoe6G254600, Aqcoe1G316400, Aqcoe6G093300, Aqcoe3G299100, Aqcoe4G281500, Aqcoe6G272600, Aqcoe5G273600, Aqcoe7G010100, Aqcoe1G033500, Aqcoe5G164900, Aqcoe6G238400,
Aqcoe1G075100, Aqcoe4G266200, Aqcoe2G027400, Aqcoe7G135400, Aqcoe3G132900, Aqcoe6G248700, Aqcoe6G000100, Aqcoe2G313000, Aqcoe5G167100, Aqcoe1G317700, Aqcoe2G225800, Aqcoe2G319200, Aqcoe2G352200, Aqcoe2G244300, Aqcoe2G037100, Aqcoe6G136400, Aqcoe6G198500, Aqcoe7G025000, Aqcoe5G471800, Aqcoe1G363600, Aqcoe7G106200, Aqcoe2G373900, Aqcoe6G153100, Aqcoe1G245300, Aqcoe4G066900,
Aqcoe2G009300, Aqcoe7G291400, Aqcoe3G051100, Aqcoe1G324900, Aqcoe2G049200, Aqcoe3G231400, Aqcoe3G427900, Aqcoe6G296400, Aqcoe1G180000, Aqcoe5G066400, Aqcoe7G064200, Aqcoe6G107800, Aqcoe4G189200, Aqcoe7G424700, Aqcoe1G031900, Aqcoe7G003000, Aqcoe7G273300, Aqcoe4G076800, Aqcoe2G263600, Aqcoe4G276700, Aqcoe4G068400, Aqcoe3G102100, Aqcoe2G195400, Aqcoe3G302100, Aqcoe6G028600,
Aqcoe3G097800, Aqcoe2G225300, Aqcoe5G180300, Aqcoe1G342800, Aqcoe4G029300, Aqcoe7G195300, Aqcoe1G434000, Aqcoe3G293000, Aqcoe5G458900, Aqcoe2G004200, Aqcoe3G347100, Aqcoe3G218800, Aqcoe4G174500, Aqcoe4G093200, Aqcoe3G008800, Aqcoe3G414200, Aqcoe7G007100, Aqcoe3G235800, Aqcoe7G103900, Aqcoe4G181000, Aqcoe1G226800, Aqcoe5G001100, Aqcoe1G443600, Aqcoe1G379000, Aqcoe7G184400,
Aqcoe5G329500, Aqcoe1G188500, Aqcoe3G136200, Aqcoe3G212800, Aqcoe3G399400, Aqcoe3G370500, Aqcoe3G249300, Aqcoe2G057200, Aqcoe7G089500, Aqcoe1G473400, Aqcoe5G297900, Aqcoe2G105600, Aqcoe5G197300, Aqcoe1G269400, Aqcoe6G090100, Aqcoe5G253000, Aqcoe1G230800, Aqcoe2G119200, Aqcoe3G326800, Aqcoe1G446500, Aqcoe1G356300, Aqcoe2G013200, Aqcoe1G244300, Aqcoe5G201900, Aqcoe3G405500,
Aqcoe5G072400, Aqcoe3G173000, Aqcoe4G096500, Aqcoe4G219100, Aqcoe2G390900, Aqcoe7G386300, Aqcoe1G270800, Aqcoe3G030200, Aqcoe0056s0006, Aqcoe5G023700, Aqcoe3G212000, Aqcoe7G010700, Aqcoe7G334300, Aqcoe7G319200, Aqcoe6G297800, Aqcoe7G248400, Aqcoe7G324500, Aqcoe5G001600, Aqcoe6G017400, Aqcoe2G152300, Aqcoe6G038500, Aqcoe7G250500, Aqcoe1G008500, Aqcoe2G177900, Aqcoe3G330500,
Aqcoe7G415300, Aqcoe5G075800, Aqcoe2G162600, Aqcoe6G215300, Aqcoe2G387100, Aqcoe6G062400, Aqcoe1G438500, Aqcoe7G176500, Aqcoe3G048700, Aqcoe4G153800, Aqcoe4G014300, Aqcoe0009s0022, Aqcoe7G278600, Aqcoe5G401800, Aqcoe3G430000, Aqcoe2G345000, Aqcoe5G090300, Aqcoe3G295100, Aqcoe3G009000, Aqcoe5G208700, Aqcoe4G191500, Aqcoe2G317000, Aqcoe2G244500, Aqcoe2G278500, Aqcoe2G430500,
Aqcoe5G250500, Aqcoe2G123700, Aqcoe2G070600, Aqcoe7G315300, Aqcoe4G048000, Aqcoe3G290800, Aqcoe7G364200, Aqcoe5G326100, Aqcoe6G009400, Aqcoe6G302700, Aqcoe3G006800, Aqcoe7G287500, Aqcoe1G466600, Aqcoe7G437900, Aqcoe5G357900, Aqcoe5G366400, Aqcoe7G150900, Aqcoe5G339100, Aqcoe1G165200, Aqcoe5G270700, Aqcoe7G274300, Aqcoe6G261100, Aqcoe2G336100, Aqcoe5G376100, Aqcoe2G434900,
Aqcoe3G134600, Aqcoe1G227700, Aqcoe2G159200, Aqcoe6G237600, Aqcoe5G216000, Aqcoe2G106100, Aqcoe7G176400, Aqcoe3G108800, Aqcoe6G140800, Aqcoe3G366900, Aqcoe6G323400, Aqcoe5G049600, Aqcoe5G423400, Aqcoe2G263100, Aqcoe6G250700, Aqcoe2G402400, Aqcoe6G213200, Aqcoe6G054100, Aqcoe6G012900, Aqcoe1G206800, Aqcoe4G124500, Aqcoe6G291100, Aqcoe1G424100, Aqcoe7G302400, Aqcoe6G158300,
Aqcoe4G224800, Aqcoe1G157600, Aqcoe3G353400, Aqcoe6G136500, Aqcoe7G356500, Aqcoe1G221900, Aqcoe3G430300, Aqcoe7G394600, Aqcoe3G426200, Aqcoe5G271000, Aqcoe7G110900, Aqcoe3G342300, Aqcoe7G025100, Aqcoe6G116700, Aqcoe4G265700, Aqcoe2G088200, Aqcoe7G243300, Aqcoe1G288000, Aqcoe7G369300, Aqcoe4G301400, Aqcoe5G133300, Aqcoe1G005900, Aqcoe3G117700, Aqcoe4G225800, Aqcoe3G179600,
Aqcoe1G495900, Aqcoe7G428300, Aqcoe2G386800, Aqcoe2G055200, Aqcoe2G323100, Aqcoe4G313900, Aqcoe4G183200, Aqcoe2G308300, Aqcoe2G354800, Aqcoe7G386700, Aqcoe3G236200, Aqcoe3G265000, Aqcoe5G106100, Aqcoe2G329700, Aqcoe6G291500, Aqcoe7G225900, Aqcoe7G080900, Aqcoe6G118000, Aqcoe4G102800, Aqcoe1G323600, Aqcoe7G001200, Aqcoe2G306100, Aqcoe1G033200, Aqcoe1G443300, Aqcoe2G138800,
Aqcoe1G016300, Aqcoe1G408700, Aqcoe6G245600, Aqcoe7G022500, Aqcoe1G031700, Aqcoe7G084300, Aqcoe3G262200, Aqcoe3G283100, Aqcoe2G151300, Aqcoe7G205400, Aqcoe2G001600, Aqcoe1G237800, Aqcoe1G496200, Aqcoe4G134500, Aqcoe4G156000, Aqcoe5G412500, Aqcoe5G445100, Aqcoe7G050900, Aqcoe3G163100, Aqcoe6G320000, Aqcoe5G219800, Aqcoe4G106000, Aqcoe2G023100, Aqcoe6G199200, Aqcoe2G205000,
Aqcoe2G309700, Aqcoe7G253300, Aqcoe2G234500, Aqcoe1G168700, Aqcoe6G078300, Aqcoe1G226400, Aqcoe1G198400, Aqcoe7G409300, Aqcoe5G015400, Aqcoe3G183300, Aqcoe3G362300, Aqcoe5G141600, Aqcoe3G434800, Aqcoe1G497400, Aqcoe6G189900, Aqcoe3G341200, Aqcoe1G456800, Aqcoe4G022800, Aqcoe3G108600, Aqcoe4G103200, Aqcoe5G087700, Aqcoe3G394500, Aqcoe2G209300, Aqcoe7G388400, Aqcoe5G137300,
Aqcoe6G324000, Aqcoe1G097000, Aqcoe7G179600, Aqcoe5G251500, Aqcoe2G285900, Aqcoe3G097000, Aqcoe1G139500, Aqcoe5G269300, Aqcoe5G231700, Aqcoe6G179200, Aqcoe2G345400, Aqcoe5G052900, Aqcoe4G226300, Aqcoe6G097000, Aqcoe1G017000, Aqcoe2G073400, Aqcoe6G178500, Aqcoe2G252200, Aqcoe3G421500, Aqcoe3G390600, Aqcoe5G341800, Aqcoe5G249000, Aqcoe7G367700, Aqcoe6G267500, Aqcoe1G002600,
Aqcoe1G012900, Aqcoe7G070700, Aqcoe6G222100, Aqcoe2G151400, Aqcoe2G058700, Aqcoe7G018600, Aqcoe6G182800, Aqcoe1G426800, Aqcoe1G090200, Aqcoe5G281000, Aqcoe3G189000, Aqcoe5G397700, Aqcoe3G272300, Aqcoe3G320000, Aqcoe3G294100, Aqcoe2G346600, Aqcoe3G161900, Aqcoe7G003200, Aqcoe1G403300, Aqcoe1G157100, Aqcoe5G021300, Aqcoe3G266300, Aqcoe6G234200, Aqcoe2G257400, Aqcoe3G404100,
Aqcoe3G296000, Aqcoe1G492000, Aqcoe3G328600, Aqcoe2G292500, Aqcoe7G320400, Aqcoe2G251300, Aqcoe7G315400, Aqcoe2G074800, Aqcoe7G375100, Aqcoe3G068700, Aqcoe4G153900, Aqcoe5G451600, Aqcoe6G016500, Aqcoe7G051200, Aqcoe2G095900, Aqcoe0008s0016, Aqcoe7G152300, Aqcoe7G414300, Aqcoe7G090300, Aqcoe6G250500, Aqcoe3G420400, Aqcoe1G169500, Aqcoe5G020500, Aqcoe7G402700, Aqcoe1G272400,
Aqcoe6G049200, Aqcoe1G014200, Aqcoe3G291400, Aqcoe5G455800, Aqcoe7G087100, Aqcoe6G326400, Aqcoe6G033900, Aqcoe2G031000, Aqcoe6G007300, Aqcoe1G403000, Aqcoe3G163200, Aqcoe5G392300, Aqcoe7G301800, Aqcoe2G131900, Aqcoe7G161400, Aqcoe3G341500, Aqcoe7G031600, Aqcoe7G116400, Aqcoe6G057700, Aqcoe1G479100, Aqcoe7G261200, Aqcoe2G052400, Aqcoe3G408100, Aqcoe3G271200, Aqcoe2G056700,
Aqcoe1G119200, Aqcoe5G383100, Aqcoe5G213400, Aqcoe4G009400, Aqcoe6G212400, Aqcoe6G305600, Aqcoe2G420800, Aqcoe3G369100, Aqcoe4G205400, Aqcoe1G079800, Aqcoe3G298400, Aqcoe4G251800, Aqcoe7G259200, Aqcoe7G093400, Aqcoe4G156800, Aqcoe6G237000, Aqcoe7G266500, Aqcoe3G296100, Aqcoe5G417700, Aqcoe1G326800, Aqcoe2G081700, Aqcoe7G054200, Aqcoe3G412500, Aqcoe3G311600, Aqcoe3G194700,
Aqcoe7G441000, Aqcoe3G427600, Aqcoe3G328800, Aqcoe3G275200, Aqcoe2G032500, Aqcoe7G269700, Aqcoe7G052900, Aqcoe4G290500, Aqcoe3G397900, Aqcoe7G409100, Aqcoe1G045500, Aqcoe5G434400, Aqcoe5G091000, Aqcoe5G018300, Aqcoe1G032300, Aqcoe4G303800, Aqcoe7G411300, Aqcoe6G001300, Aqcoe1G154900, Aqcoe4G263300, Aqcoe7G100500, Aqcoe1G256700, Aqcoe6G291200, Aqcoe4G035400, Aqcoe3G032300,
Aqcoe3G382900, Aqcoe2G435600, Aqcoe2G422000, Aqcoe4G247800, Aqcoe1G460800, Aqcoe6G318200, Aqcoe7G146600, Aqcoe7G378600, Aqcoe7G123300, Aqcoe2G203500, Aqcoe1G198900, Aqcoe1G123200, Aqcoe2G338600, Aqcoe3G180700, Aqcoe2G112800, Aqcoe1G185200, Aqcoe7G122200, Aqcoe7G258600, Aqcoe1G479600, Aqcoe2G228300, Aqcoe5G458700, Aqcoe2G228100, Aqcoe3G173100, Aqcoe1G127600, Aqcoe3G416400,
Aqcoe6G292900, Aqcoe1G055500, Aqcoe4G162000, Aqcoe1G021600, Aqcoe5G331300, Aqcoe2G141300, Aqcoe1G318800, Aqcoe3G054500, Aqcoe3G314400, Aqcoe3G431400, Aqcoe3G137600, Aqcoe6G144200, Aqcoe5G216400, Aqcoe4G001300, Aqcoe3G196200, Aqcoe5G267600, Aqcoe6G098700, Aqcoe4G291200, Aqcoe7G431700, Aqcoe6G112900, Aqcoe7G270900, Aqcoe7G148800, Aqcoe3G015500, Aqcoe5G230800, Aqcoe7G332200,
Aqcoe1G327600, Aqcoe6G178100, Aqcoe4G020000, Aqcoe7G291100, Aqcoe2G207600, Aqcoe1G390500, Aqcoe7G149600, Aqcoe5G097500, Aqcoe2G179000, Aqcoe3G424600, Aqcoe6G017100, Aqcoe5G112800, Aqcoe7G176900, Aqcoe5G256400, Aqcoe6G171700, Aqcoe7G116600, Aqcoe7G202200, Aqcoe7G184800, Aqcoe6G055200, Aqcoe5G345400, Aqcoe4G162700, Aqcoe3G136300, Aqcoe3G141700, Aqcoe5G295100, Aqcoe4G311900,
Aqcoe5G103700, Aqcoe5G115600, Aqcoe2G041700, Aqcoe4G266400, Aqcoe1G310000, Aqcoe5G263000, Aqcoe6G016600, Aqcoe7G414200, Aqcoe1G133500, Aqcoe2G136700, Aqcoe4G114900, Aqcoe6G286000, Aqcoe1G424400, Aqcoe6G258300, Aqcoe4G132300, Aqcoe1G116400, Aqcoe5G119900, Aqcoe3G034500, Aqcoe5G113900, Aqcoe4G313800, Aqcoe5G154700, Aqcoe5G187900, Aqcoe1G161300, Aqcoe2G062100, Aqcoe3G145500,
Aqcoe4G014400, Aqcoe5G381500, Aqcoe7G279100, Aqcoe6G163000, Aqcoe1G003800, Aqcoe7G174400, Aqcoe7G001700, Aqcoe1G472500, Aqcoe1G050400, Aqcoe6G272400, Aqcoe1G381500, Aqcoe7G125200, Aqcoe2G388600, Aqcoe7G404500, Aqcoe2G205700, Aqcoe1G026000, Aqcoe1G462600, Aqcoe3G298200, Aqcoe6G140000, Aqcoe6G185200, Aqcoe6G192500, Aqcoe6G296800, Aqcoe4G003800, Aqcoe1G140800, Aqcoe2G270300,
Aqcoe2G158800, Aqcoe7G396300, Aqcoe6G225000, Aqcoe1G059800, Aqcoe3G142100, Aqcoe6G031800, Aqcoe3G003200, Aqcoe2G060200, Aqcoe1G432500, Aqcoe7G145100, Aqcoe5G002300, Aqcoe4G107400, Aqcoe1G364900, Aqcoe4G314200, Aqcoe5G308100, Aqcoe5G180900, Aqcoe1G027900, Aqcoe5G050100, Aqcoe5G395000, Aqcoe4G067600, Aqcoe2G360100, Aqcoe3G058200, Aqcoe7G313300, Aqcoe4G147600, Aqcoe5G462100,
Aqcoe3G178700, Aqcoe7G083400, Aqcoe3G346700, Aqcoe2G290100, Aqcoe5G184700, Aqcoe2G308400, Aqcoe2G182200, Aqcoe7G409800, Aqcoe3G144300, Aqcoe6G012400, Aqcoe3G004100, Aqcoe1G033800, Aqcoe1G113200, Aqcoe7G156700, Aqcoe5G175700, Aqcoe7G010500, Aqcoe7G359000, Aqcoe3G135200, Aqcoe5G346500, Aqcoe3G412600, Aqcoe1G482000, Aqcoe6G038800, Aqcoe2G071000, Aqcoe5G053800, Aqcoe6G120300,
Aqcoe4G157800, Aqcoe7G025400, Aqcoe2G226500, Aqcoe2G049700, Aqcoe5G066700, Aqcoe7G411900, Aqcoe3G358300, Aqcoe7G119500, Aqcoe5G383000, Aqcoe5G071900, Aqcoe7G400500, Aqcoe1G222100, Aqcoe3G101500, Aqcoe2G269100, Aqcoe7G300700, Aqcoe7G309400, Aqcoe0017s0005, Aqcoe0175s0004, Aqcoe3G174800, Aqcoe5G043100, Aqcoe1G109300, Aqcoe7G361000, Aqcoe7G003600, Aqcoe2G279000, Aqcoe1G396200,
Aqcoe5G192700, Aqcoe3G143400, Aqcoe2G155100, Aqcoe1G223900, Aqcoe1G165800, Aqcoe3G076200, Aqcoe7G422100, Aqcoe5G217100, Aqcoe7G086900, Aqcoe3G206800, Aqcoe7G014100, Aqcoe6G053100, Aqcoe7G426200, Aqcoe1G178700, Aqcoe2G395500, Aqcoe0131s0002, Aqcoe3G443900, Aqcoe1G003100, Aqcoe7G076300, Aqcoe7G423500, Aqcoe4G167000, Aqcoe1G384200, Aqcoe3G251100, Aqcoe2G327600, Aqcoe3G306600,
Aqcoe3G131400, Aqcoe3G323100, Aqcoe2G419000, Aqcoe5G368700, Aqcoe5G361600, Aqcoe6G000600, Aqcoe3G229000, Aqcoe7G424500, Aqcoe1G110000, Aqcoe2G364600, Aqcoe2G271700, Aqcoe1G110200, Aqcoe7G200700, Aqcoe5G110800, Aqcoe2G186600, Aqcoe2G411200, Aqcoe2G320100, Aqcoe1G056600, Aqcoe7G409900, Aqcoe3G443400, Aqcoe7G384500, Aqcoe1G222000, Aqcoe2G437600, Aqcoe7G006500, Aqcoe7G324600,
Aqcoe6G016700, Aqcoe3G073600, Aqcoe1G483200, Aqcoe6G228400, Aqcoe7G279200, Aqcoe5G162500, Aqcoe4G183700, Aqcoe3G284900, Aqcoe1G117000, Aqcoe2G098100, Aqcoe2G395600, Aqcoe4G217600, Aqcoe5G306600, Aqcoe2G222900, Aqcoe3G041000, Aqcoe5G474100, Aqcoe2G388700, Aqcoe3G160900, Aqcoe6G256500, Aqcoe2G175800, Aqcoe2G211600, Aqcoe6G233900, Aqcoe3G032600, Aqcoe5G056500, Aqcoe1G244600,
Aqcoe1G219800, Aqcoe5G463300, Aqcoe1G106300, Aqcoe2G423500, Aqcoe7G273000, Aqcoe4G036100, Aqcoe7G000300, Aqcoe1G007800, Aqcoe6G197600, Aqcoe5G041500, Aqcoe5G384900, Aqcoe5G060000, Aqcoe2G212000, Aqcoe5G362000, Aqcoe7G194700, Aqcoe7G022800, Aqcoe2G233500, Aqcoe3G344100, Aqcoe1G424000, Aqcoe5G061300, Aqcoe6G063100, Aqcoe6G212200, Aqcoe3G005000, Aqcoe7G071900, Aqcoe3G081000,
Aqcoe7G298800, Aqcoe2G102800, Aqcoe2G208900, Aqcoe6G019400, Aqcoe7G293500, Aqcoe7G170800, Aqcoe3G350500, Aqcoe1G342500, Aqcoe7G118500, Aqcoe5G208800, Aqcoe3G258900, Aqcoe2G298700, Aqcoe1G179300, Aqcoe2G329600, Aqcoe6G044000, Aqcoe1G041900, Aqcoe4G262700, Aqcoe7G385000, Aqcoe3G154000, Aqcoe5G396900, Aqcoe1G444400, Aqcoe7G048800, Aqcoe2G315100, Aqcoe1G173300, Aqcoe2G290200,
Aqcoe5G398500, Aqcoe6G311300, Aqcoe6G244000, Aqcoe2G435500, Aqcoe3G371200, Aqcoe5G171200, Aqcoe5G285600, Aqcoe1G396000, Aqcoe2G357500, Aqcoe1G383200, Aqcoe1G473000, Aqcoe1G138000, Aqcoe7G147700, Aqcoe3G232500, Aqcoe3G085500, Aqcoe6G104600, Aqcoe2G315900, Aqcoe3G435300, Aqcoe4G024000, Aqcoe1G301200, Aqcoe3G295800, Aqcoe3G257900, Aqcoe7G154200, Aqcoe5G068700, Aqcoe7G316500,
Aqcoe1G230700, Aqcoe3G119600, Aqcoe2G206100, Aqcoe6G154100, Aqcoe1G375000, Aqcoe5G312800, Aqcoe3G393200, Aqcoe1G369800, Aqcoe5G417900, Aqcoe7G082600, Aqcoe7G333000, Aqcoe5G404200, Aqcoe7G096700, Aqcoe7G027900, Aqcoe7G291700, Aqcoe1G374100, Aqcoe6G256600, Aqcoe2G054800, Aqcoe5G116700, Aqcoe4G161100, Aqcoe1G364000, Aqcoe3G129600, Aqcoe6G324500, Aqcoe6G088000, Aqcoe3G255100,
Aqcoe1G149000, Aqcoe1G119100, Aqcoe5G143300, Aqcoe1G257200, Aqcoe5G175300, Aqcoe5G476100, Aqcoe3G158400, Aqcoe3G338500, Aqcoe1G470700, Aqcoe7G241100, Aqcoe3G197000, Aqcoe5G473400, Aqcoe3G252200, Aqcoe7G421900, Aqcoe7G008500, Aqcoe5G475100, Aqcoe1G026100, Aqcoe3G395100, Aqcoe1G081000, Aqcoe2G235400, Aqcoe2G415600, Aqcoe3G187800, Aqcoe7G393100, Aqcoe3G369600, Aqcoe5G112300,
Aqcoe4G289200, Aqcoe7G087500, Aqcoe2G327300, Aqcoe2G013500, Aqcoe6G019000, Aqcoe6G108800, Aqcoe5G282000, Aqcoe2G278300, Aqcoe1G456700, Aqcoe4G282300, Aqcoe7G061600, Aqcoe5G396100, Aqcoe3G089800, Aqcoe7G413300, Aqcoe5G040300, Aqcoe1G187000, Aqcoe7G417100, Aqcoe3G014500, Aqcoe7G383800, Aqcoe1G198500, Aqcoe7G340500, Aqcoe2G084500, Aqcoe3G094600, Aqcoe1G432700, Aqcoe1G371400,
Aqcoe7G125900, Aqcoe6G194100, Aqcoe5G478200, Aqcoe2G014500, Aqcoe3G105800, Aqcoe1G078500, Aqcoe5G022200, Aqcoe1G068400, Aqcoe2G158600, Aqcoe7G104000, Aqcoe2G065600, Aqcoe7G024400, Aqcoe5G027200, Aqcoe3G150400, Aqcoe2G037000, Aqcoe3G396400, Aqcoe6G006000, Aqcoe6G175800, Aqcoe1G204700, Aqcoe5G065900, Aqcoe3G317300, Aqcoe1G394300, Aqcoe4G023400, Aqcoe5G030000, Aqcoe1G142600,
Aqcoe5G152500, Aqcoe3G247400, Aqcoe5G171500, Aqcoe1G428100, Aqcoe2G390500, Aqcoe6G194700, Aqcoe2G398800, Aqcoe3G008000, Aqcoe7G170400, Aqcoe7G158700, Aqcoe3G220800, Aqcoe3G044200, Aqcoe3G079700, Aqcoe1G346800, Aqcoe1G090100, Aqcoe3G233200, Aqcoe4G081000, Aqcoe2G337700, Aqcoe1G277800, Aqcoe7G296400, Aqcoe5G457800, Aqcoe3G276800, Aqcoe3G189600, Aqcoe7G033800, Aqcoe3G138900,
Aqcoe1G496700, Aqcoe7G285200, Aqcoe1G166500, Aqcoe7G078300, Aqcoe5G317300, Aqcoe3G199900, Aqcoe4G018700, Aqcoe1G129900, Aqcoe7G262100, Aqcoe7G328900, Aqcoe2G159100, Aqcoe3G111700, Aqcoe2G014200, Aqcoe4G068300, Aqcoe1G495800, Aqcoe4G109500, Aqcoe7G117000, Aqcoe3G061600, Aqcoe6G213900, Aqcoe3G063600, Aqcoe6G188700, Aqcoe7G232300, Aqcoe7G172300, Aqcoe1G221700, Aqcoe3G021600,
Aqcoe5G080300, Aqcoe2G407800, Aqcoe7G325600, Aqcoe7G053500, Aqcoe7G208500, Aqcoe6G023000, Aqcoe3G134000, Aqcoe2G369300, Aqcoe1G423300, Aqcoe2G064200, Aqcoe3G111000, Aqcoe3G384800, Aqcoe4G144300, Aqcoe1G111200, Aqcoe1G485400, Aqcoe7G188800, Aqcoe6G109700, Aqcoe6G143100, Aqcoe7G343200, Aqcoe2G333100, Aqcoe5G037000, Aqcoe5G105600, Aqcoe6G107500, Aqcoe1G379400, Aqcoe3G293400,
Aqcoe6G076400, Aqcoe1G054500, Aqcoe7G064900, Aqcoe1G251200, Aqcoe7G354900, Aqcoe6G228900, Aqcoe3G137900, Aqcoe2G085200, Aqcoe2G197100, Aqcoe5G151800, Aqcoe7G185200, Aqcoe7G167500, Aqcoe3G303100, Aqcoe4G095800, Aqcoe4G149700, Aqcoe7G276500, Aqcoe4G240100, Aqcoe2G385600, Aqcoe7G409500, Aqcoe3G349200, Aqcoe7G082800, Aqcoe5G378300, Aqcoe5G110300, Aqcoe5G025100, Aqcoe1G467500,
Aqcoe7G225000, Aqcoe7G031000, Aqcoe6G085700, Aqcoe2G052200, Aqcoe3G064600, Aqcoe5G125100, Aqcoe1G487900, Aqcoe7G072600, Aqcoe4G210500, Aqcoe2G416500, Aqcoe3G058800, Aqcoe5G453000, Aqcoe1G208500, Aqcoe2G403400, Aqcoe7G408800, Aqcoe5G248300, Aqcoe2G234900, Aqcoe5G405700, Aqcoe6G182700, Aqcoe5G238600, Aqcoe4G045900, Aqcoe5G008100, Aqcoe5G072000, Aqcoe2G437700, Aqcoe7G145400,
Aqcoe4G222500, Aqcoe6G045200, Aqcoe4G002400, Aqcoe2G101900, Aqcoe2G012500, Aqcoe2G081200, Aqcoe5G002100, Aqcoe3G070900, Aqcoe2G385500, Aqcoe2G073000, Aqcoe7G076800, Aqcoe3G187100, Aqcoe1G039600, Aqcoe2G429900, Aqcoe7G232500, Aqcoe3G375100, Aqcoe5G164600, Aqcoe2G404900, Aqcoe4G126300, Aqcoe4G036000, Aqcoe7G163000, Aqcoe1G165000, Aqcoe7G044900, Aqcoe3G191000, Aqcoe2G193000,
Aqcoe7G267800, Aqcoe4G281400, Aqcoe3G418300, Aqcoe7G304100, Aqcoe6G325700, Aqcoe4G160600, Aqcoe2G245700, Aqcoe2G311000, Aqcoe5G044100, Aqcoe2G333700, Aqcoe6G287600, Aqcoe5G000900, Aqcoe4G248800, Aqcoe5G420800, Aqcoe0017s0010, Aqcoe3G400700, Aqcoe7G366400, Aqcoe5G037200, Aqcoe3G196800, Aqcoe4G252600, Aqcoe7G239000, Aqcoe7G322600, Aqcoe3G207300, Aqcoe5G376700, Aqcoe5G439300,
Aqcoe4G288100, Aqcoe5G129900, Aqcoe6G029100, Aqcoe5G377400, Aqcoe7G416500, Aqcoe5G339300, Aqcoe6G093000, Aqcoe5G128600, Aqcoe7G239100, Aqcoe2G240500, Aqcoe7G280000, Aqcoe3G085300, Aqcoe5G442400, Aqcoe7G025200, Aqcoe1G204000, Aqcoe1G329400, Aqcoe4G271100, Aqcoe3G399300, Aqcoe7G320800, Aqcoe5G017300, Aqcoe5G049200, Aqcoe7G127900, Aqcoe7G073100, Aqcoe1G410400, Aqcoe6G242700,
Aqcoe3G222500, Aqcoe2G168400, Aqcoe5G429800, Aqcoe0008s0012, Aqcoe2G167700, Aqcoe3G329500, Aqcoe3G440600, Aqcoe1G433900, Aqcoe5G325300, Aqcoe5G466600, Aqcoe3G159700, Aqcoe1G419100, Aqcoe4G176500, Aqcoe5G472700, Aqcoe6G068400, Aqcoe5G034000, Aqcoe3G198500, Aqcoe5G070900, Aqcoe7G230200, Aqcoe5G243300, Aqcoe5G424300, Aqcoe0020s0003, Aqcoe1G160500, Aqcoe3G427300, Aqcoe2G355900,
Aqcoe3G322200, Aqcoe5G254700, Aqcoe1G390100, Aqcoe3G051900, Aqcoe4G267800, Aqcoe7G071700, Aqcoe3G294000, Aqcoe1G409800, Aqcoe3G162100, Aqcoe6G149100, Aqcoe2G407000, Aqcoe3G197500, Aqcoe3G440200, Aqcoe3G075100, Aqcoe5G108500, Aqcoe4G017600, Aqcoe6G295600, Aqcoe2G064900, Aqcoe5G446700, Aqcoe3G036900, Aqcoe7G375500, Aqcoe7G281300, Aqcoe0024s0005, Aqcoe2G110900, Aqcoe6G129400,
Aqcoe1G006200, Aqcoe1G065400, Aqcoe5G279000, Aqcoe1G249600, Aqcoe2G332800, Aqcoe6G290100, Aqcoe5G156300, Aqcoe1G388300, Aqcoe3G166300, Aqcoe5G281600, Aqcoe7G346400, Aqcoe7G045100, Aqcoe2G211000, Aqcoe3G128100, Aqcoe3G279700, Aqcoe7G254900, Aqcoe1G485900, Aqcoe3G212600, Aqcoe5G292200, Aqcoe2G036700, Aqcoe1G200400, Aqcoe3G308500, Aqcoe5G355100, Aqcoe3G160400, Aqcoe7G264400
